Organism: Coprococcus hominis (ex Arizal et al. 2022). Proteins placed by automatic annotation (unreviewed entries).

Other members. Genes: lspA (H9Q76_06690, A0A7G9FQX2)

Pathway: lipoprotein biosynthesis (signal peptide cleavage) (protein modification) in Coprococcus hominis (ex Arizal et al. 2022).
